# Neuroactive ligand signaling - Mytilus californianus (California mussel)
KEGG pathway mcaf04082
Organism: Mytilus californianus (California mussel) (Eukaryotes > Animals > other Protostomes > Mollusks)
Projected from a reference pathway through KEGG orthologs, so not all of it need apply to this organism.
Class: Environmental Information Processing > Signaling molecules and interaction

Interactions and regulation (reference wiring, genes placed by orthology):
127714547 [GNAQ]/127732537 [GNAQ] activates 127738172 [PLCB]/127738726 [PLCB].
127738172 [PLCB]/127738726 [PLCB] is linked to 127708607 [PRKCB] via Diacylglycerol.
L-Glutamate is linked to 127723520 [GRM3]/127723534 [GRM7], 127715509 [GRIA2]/127715510 [GRIA2] and 127730763 [SLC1A1] group (127730763 [SLC1A1], 127725687 [SLC1A2], 127727723 [SLC1A6], 127730798 [SLC1A6]) (relation type not given).
127723520 [GRM3]/127723534 [GRM7] activates 127734569 [GNB5] group (127734569 [GNB5], 127723541 [GNAI], 127702206 [GNAO], 127720224 [GNB1], 127705975 [GNG12]).
127734569 [GNB5] group inhibits 127730647 [ADCY5]/127714109 [ADCY9].
Sodium cation is linked to 127715509 [GRIA2]/127715510 [GRIA2] (relation type not given).
127702429 [GNAS] activates 127730647 [ADCY5]/127714109 [ADCY9].
127730647 [ADCY5]/127714109 [ADCY9] is linked to 127727728 [PKA] via 3',5'-Cyclic AMP.
L-Adrenaline/L-Noradrenaline is linked to 127733721 [ADRA1D], 127733142 [ADRA2A] and 127700409 [SLC6A2] (relation type not given).
127733721 [ADRA1D] activates 127714547 [GNAQ]/127732537 [GNAQ].
127733142 [ADRA2A] activates 127734569 [GNB5] group.
L-Adrenaline/L-Noradrenaline is linked to 127735306 [SLC18A1_2] (relation type not given).
L-Glutamate is linked to 127704519 [SLC17A6_7_8] (relation type not given).
Histamine is linked to 127735306 [SLC18A1_2] (relation type not given).
4-Aminobutanoate is linked to 127728876 [GABBR], 127714004 [GABRA]/127714019 [GABRA]/127716490 [GABRB] and 127707547 [SLC6A1]/127711871 [SLC6A12] (relation type not given).
127728876 [GABBR] activates 127734569 [GNB5] group.
Glycine is linked to 127715614 [GLRA3]/127715809 [GLRA3] and 127700741 [SLC6A5_9] group (127700741 [SLC6A5_9], 127703039 [SLC6A5_9], 127703110 [SLC6A5_9], 127704693 [SLC6A5_9], 127704887 [SLC6A5_9], 127705621 [SLC6A5_9], 127705941 [SLC6A5_9], 127706710 [SLC6A5_9], 127711059 [SLC6A5_9], 127711451 [SLC6A5_9], 127714396 [SLC6A5_9], 127714867 [SLC6A5_9], 127715239 [SLC6A5_9], 127715277 [SLC6A5_9], 127715278 [SLC6A5_9], 127715894 [SLC6A5_9], 127715946 [SLC6A5_9], 127716063 [SLC6A5_9], 127716326 [SLC6A5_9], 127716474 [SLC6A5_9], 127716477 [SLC6A5_9], 127716478 [SLC6A5_9], 127718551 [SLC6A5_9], 127718716 [SLC6A5_9], 127718718 [SLC6A5_9], 127719474 [SLC6A5_9], 127719749 [SLC6A5_9], 127719802 [SLC6A5_9], 127726286 [SLC6A5_9], 127729291 [SLC6A5_9], 127730250 [SLC6A5_9], 127730251 [SLC6A5_9], 127731439 [SLC6A5_9], 127733122 [SLC6A5_9]) (relation type not given).
Cl- is linked to 127715614 [GLRA3]/127715809 [GLRA3] (relation type not given).
4-Aminobutanoate is linked to 127726978 [SLC32A] (relation type not given).
Acetylcholine is linked to 127736982 [CHRM3] (relation type not given).
127736982 [CHRM3] activates 127714547 [GNAQ]/127732537 [GNAQ].
Glycine is linked to 127726978 [SLC32A] (relation type not given).
ATP is linked to 127711539 [P2RX4] (relation type not given).
Sodium cation/Calcium cation is linked to 127711539 [P2RX4] (relation type not given).
127730249 [ACHE] is linked to 127708775 [CHAT] via Choline.
ATP is linked to 127709866 [SLC17A9]/127709879 [SLC17A9] (relation type not given).
Dopamine is linked to 127734312 [DRD1] and 127711747 [SLC6A3] (relation type not given).
127734312 [DRD1] activates 127714547 [GNAQ]/127732537 [GNAQ].
127702429 [GNAS] activates 127730647 [ADCY5].
127730647 [ADCY5] is linked to 127727728 [PKA] via 3',5'-Cyclic AMP.
127734569 [GNB5] group inhibits 127730647 [ADCY5].
Dopamine is linked to 127735306 [SLC18A1_2] (relation type not given).
127705226 [OGFR] activates 127734569 [GNB5] group.
Serotonin is linked to 127734525 [HTR4], 127728393 [HTR1]/127731043 [HTR1] and 127710676 [SLC6A4]/127712838 [SLC6A4] (relation type not given).
127728393 [HTR1]/127731043 [HTR1] activates 127734569 [GNB5] group.
127734525 [HTR4] activates 127702429 [GNAS].
127708801 [TACR2] activates 127714547 [GNAQ]/127732537 [GNAQ].
127708439 [TACR3]/127708457 [TACR3] activates 127714547 [GNAQ]/127732537 [GNAQ].
Serotonin is linked to 127735306 [SLC18A1_2] (relation type not given).

Genes:
127714547: guanine nucleotide-binding protein G(q) subunit alpha-like [K04634]
127732537: guanine nucleotide-binding protein G(q) subunit alpha isoform X1 [K04634]
127738172: 1-phosphatidylinositol 4,5-bisphosphate phosphodiesterase beta-4-like isoform X1 [K05858; EC 3.1.4.11]
127738726: 1-phosphatidylinositol 4,5-bisphosphate phosphodiesterase beta-1-like isoform X1 [K05858; EC 3.1.4.11]
127708607: calcium-dependent protein kinase C-like isoform X1 [K19662; EC 2.7.11.13]
127702429: guanine nucleotide-binding protein G(s) subunit alpha-like isoform X1 [K04632]
127730647: adenylate cyclase type 5-like [K08045; EC 4.6.1.1]
127714109: adenylate cyclase type 9-like isoform X1 [K08049; EC 4.6.1.1]
127727728: cAMP-dependent protein kinase catalytic subunit alpha isoform X1 [K04345; EC 2.7.11.11]
127723520: metabotropic glutamate receptor-like isoform X1 [K04606]
127723534: metabotropic glutamate receptor 4-like [K04609]
127723541: guanine nucleotide-binding protein G(i) subunit alpha [K04630]
127702206: guanine nucleotide-binding protein G(o) subunit alpha [K04534]
127720224: guanine nucleotide-binding protein subunit beta isoform X1 [K04536]
127734569: guanine nucleotide-binding protein subunit beta-5-like [K04539]
127705975: guanine nucleotide-binding protein G(I)/G(S)/G(O) subunit gamma-12-like [K04347]
127715509: glutamate receptor-like [K05198]
127715510: glutamate receptor-like [K05198]
127730763: excitatory amino acid transporter 1-like isoform X1 [K05612]
127725687: excitatory amino acid transporter-like [K05613]
127727723: excitatory amino acid transporter 1-like [K05617]
127730798: excitatory amino acid transporter 3-like isoform X1 [K05617]
127704519: vesicular glutamate transporter 1-like isoform X1 [K12302]
127728876: gamma-aminobutyric acid type B receptor subunit 1-like [K04615]
127714004: gamma-aminobutyric acid receptor alpha-like [K05175]
127714019: gamma-aminobutyric acid receptor alpha-like [K05175]
127716490: gamma-aminobutyric acid receptor subunit beta-like [K05181]
127707547: sodium- and chloride-dependent GABA transporter 1-like [K05034]
127711871: sodium- and chloride-dependent glycine transporter 1-like [K05045]
127726978: vesicular inhibitory amino acid transporter-like [K15015]
127715614: glycine receptor subunit alpha-3-like [K05195]
127715809: glycine receptor subunit alpha-3-like [K05195]
127700741: sodium- and chloride-dependent glycine transporter 1-like [K05038]
127703039: sodium- and chloride-dependent glycine transporter 1-like [K05038]
127703110: sodium- and chloride-dependent glycine transporter 2-like isoform X1 [K05038]
127704693: sodium- and chloride-dependent glycine transporter 1-like [K05038]
127704887: sodium- and chloride-dependent glycine transporter 1-like isoform X1 [K05038]
127705621: sodium- and chloride-dependent neutral and basic amino acid transporter B(0+)-like [K05038]
127705941: sodium- and chloride-dependent glycine transporter 1-like [K05038]
127706710: sodium- and chloride-dependent neutral and basic amino acid transporter B(0+)-like [K05038]
127711059: sodium- and chloride-dependent glycine transporter 1-like [K05038]
127711451: sodium- and chloride-dependent glycine transporter 1-like [K05038]
127714396: sodium- and chloride-dependent glycine transporter 2-like [K05038]
127714867: sodium- and chloride-dependent glycine transporter 2-like [K05038]
127715239: sodium- and chloride-dependent GABA transporter 1-like isoform X1 [K05038]
127715277: sodium- and chloride-dependent glycine transporter 1-like isoform X1 [K05038]
127715278: sodium- and chloride-dependent glycine transporter 1-like [K05038]
127715894: LOW QUALITY PROTEIN: sodium- and chloride-dependent glycine transporter 2-like [K05038]
127715946: sodium-dependent proline transporter-like [K05038]
127716063: sodium- and chloride-dependent glycine transporter 1-like [K05038]
127716326: sodium- and chloride-dependent glycine transporter 1-like [K05038]
127716474: sodium- and chloride-dependent GABA transporter 1-like isoform X1 [K05038]
127716477: sodium-dependent proline transporter-like [K05038]
127716478: sodium-dependent proline transporter-like [K05038]
127718551: sodium- and chloride-dependent glycine transporter 2-like [K05038]
127718716: sodium- and chloride-dependent glycine transporter 1-like [K05038]
127718718: sodium- and chloride-dependent glycine transporter 1-like [K05038]
127719474: sodium- and chloride-dependent glycine transporter 2-like [K05038]
127719749: sodium- and chloride-dependent glycine transporter 2-like [K05038]
127719802: sodium- and chloride-dependent glycine transporter 2-like [K05038]
127726286: sodium- and chloride-dependent glycine transporter 1-like isoform X1 [K05038]
127729291: sodium- and chloride-dependent glycine transporter 1-like [K05038]
127730250: sodium- and chloride-dependent glycine transporter 1-like isoform X1 [K05038]
127730251: sodium- and chloride-dependent glycine transporter 1-like [K05038]
127731439: sodium-dependent proline transporter-like [K05038]
127733122: sodium- and chloride-dependent neutral and basic amino acid transporter B(0+)-like [K05038]
127736982: muscarinic acetylcholine receptor M5-like [K04131]
127730249: acetylcholinesterase-like isoform X1 [K01049; EC 3.1.1.7]
127700748: high affinity choline transporter 1-like [K14387]
127700749: high-affinity choline transporter 1-like [K14387]
127709269: high-affinity choline transporter 1-like [K14387]
127718742: high-affinity choline transporter 1-like [K14387]
127718768: high-affinity choline transporter 1-like [K14387]
127725860: high-affinity choline transporter 1-like isoform X1 [K14387]
127728332: high-affinity choline transporter 1-like [K14387]
127728834: high-affinity choline transporter 1-like [K14387]
127729877: high-affinity choline transporter 1-like isoform X1 [K14387]
127729878: high-affinity choline transporter 1-like [K14387]
127708775: choline O-acetyltransferase-like [K00623; EC 2.3.1.6]
127734312: dopamine receptor 1-like [K04144]
127711747: sodium-dependent dopamine transporter-like [K05036]
127735306: synaptic vesicular amine transporter-like [K08155]
127734525: 5-hydroxytryptamine receptor 4-like [K04160]
127728393: 5-hydroxytryptamine receptor 1D-like [K04153]
127731043: 5-hydroxytryptamine receptor-like [K04153]
127710676: sodium-dependent serotonin transporter-like [K05037]
127712838: sodium-dependent serotonin transporter-like [K05037]
127733721: alpha-1A adrenergic receptor-like [K04137]
127733142: alpha-2A adrenergic receptor-like [K04138]
127700409: sodium-dependent noradrenaline transporter-like [K05035]
127711539: P2X purinoceptor 4-like isoform X1 [K05218]
127709866: solute carrier family 17 member 9-like isoform X1 [K12303]
127709879: solute carrier family 17 member 9-like [K12303]
127705226: opioid growth factor receptor-like protein 1 [K27951]
127708801: tachykinin-like peptides receptor 99D [K04223]
127708439: tachykinin-like peptides receptor 99D [K04224]
127708457: tachykinin-like peptides receptor 99D [K04224]
